A KEGG organism pathway
Organism: Nocardioides dokdonensis (Prokaryotes > Bacteria > Actinomycetota > Nocardioides)
Derived from the reference map by orthology, which does not show that the pathway is active here.

Reaction sequence 1 (genes listed for only part of it)
1. Nitrate => Nitrite. Nitrite + Acceptor + H2O <=> Nitrate + Reduced acceptor (R00798, EC 1.7.99.-). Catalysed by nitrate reductase / nitrite oxidoreductase, alpha subunit: narG (I601_3631); nitrate reductase / nitrite oxidoreductase, beta subunit: narY (I601_3630); nitrate reductase gamma subunit: narX_1 (I601_3628). Alternatively: Nitrate + Hydroquinone <=> Nitrite + Quinone + H2O (R09497, EC 1.7.5.1). Catalysed by nitrate reductase / nitrite oxidoreductase, alpha subunit: narG; nitrate reductase / nitrite oxidoreductase, beta subunit: narY; nitrate reductase gamma subunit: narX_1.
2. Nitrite => Ammonia. Reaction R00787 or R05712. No gene is listed for this step.

Further reactions
- Carbamoyl phosphate => Carbamate. ATP + Carbamate <=> ADP + Carbamoyl phosphate (R01395, EC 2.7.2.2). Catalysed by carbamate kinase: arcC1_2 (I601_2950), arcC1_1 (I601_1319).
- Ammonia => L-Glutamine. ATP + L-Glutamate + Ammonia <=> ADP + Orthophosphate + L-Glutamine (R00253, EC 6.3.1.2). Catalysed by glutamine synthetase: glnA_1 (I601_2790), glnA_2 (I601_2869).
- L-Glutamate <=> Ammonia. L-Glutamate + NAD+ + H2O <=> 2-Oxoglutarate + Ammonia + NADH + H+ (R00243, EC 1.4.1.2, 1.4.1.3). Catalysed by glutamate dehydrogenase (NAD(P)+): gdhA_1 (I601_1826); glutamate dehydrogenase: gdhB_2 (I601_2201).
- L-Glutamate <=> Ammonia. L-Glutamate + NADP+ + H2O <=> 2-Oxoglutarate + Ammonia + NADPH + H+ (R00248, EC 1.4.1.13, 1.4.1.3, 1.4.1.4). Catalysed by glutamate dehydrogenase (NAD(P)+): gdhA_1; glutamate dehydrogenase (NADP+): gdhA_2 (I601_2309); glutamate synthase (NADPH) large chain: gltB_2 (I601_3681); glutamate synthase (NADPH) small chain: gltB_1 (I601_3680).
- L-Glutamine => L-Glutamate. 2 L-Glutamate + NADP+ <=> L-Glutamine + 2-Oxoglutarate + NADPH + H+ (R00114, EC 1.4.1.13). Catalysed by glutamate synthase (NADPH) large chain: gltB_2; glutamate synthase (NADPH) small chain: gltB_1.
- CO2 => HCO3-. HCO3- + H+ <=> CO2 + H2O (R10092, EC 4.2.1.1). Catalysed by carbonic anhydrase: mtcA1 (I601_3613).
- Formamide => Ammonia + Formate. Formamide + H2O <=> Formate + Ammonia (R00524, EC 3.5.1.49). Catalysed by formamidase: amdA (I601_2949).

Other genes on the map
- narK (I601_3632): Nitrate/nitrite transporter NarK [K02575]
- narT (I601_3633): putative nitrate transporter NarT [K02575]

The pathway described above: Nitrogen metabolism - Nocardioides dokdonensis
KEGG pathway ndk00910
Class: Metabolism > Energy metabolism
